A KEGG organism pathway
Organism: Frankia casuarinae (Prokaryotes > Bacteria > Actinomycetota > Frankia)
Projected from a reference pathway through KEGG orthologs, so not all of it need apply to this organism.

## Reaction sequence 1
Step 1: D-Fructose 6-phosphate <=> D-Mannose 6-phosphate. D-Mannose 6-phosphate <=> D-Fructose 6-phosphate (R00772, EC 5.3.1.8). Catalysed by mannose-6-phosphate isomerase: Francci3_0748; glucose/mannose-6-phosphate isomerase: Francci3_0753.
Step 2: D-Mannose 6-phosphate <=> D-Mannose 1-phosphate (R01818, EC 5.4.2.8). Catalysed by phosphomannomutase: Francci3_0690, Francci3_0751; mannose-1-phosphate guanylyltransferase / phosphomannomutase: Francci3_1463.
Step 3: D-Mannose 1-phosphate => GDP-mannose. GTP + D-Mannose 1-phosphate <=> Diphosphate + GDP-mannose (R00885, EC 2.7.7.13). Catalysed by mannose-1-phosphate guanylyltransferase: Francci3_0737; mannose-1-phosphate guanylyltransferase / phosphomannomutase: Francci3_1463.

## Further reactions
  GDP-mannose => GDP-4-dehydro-6-deoxy-D-mannose. GDP-mannose <=> GDP-4-dehydro-6-deoxy-D-mannose + H2O (R00888, EC 4.2.1.47). Catalysed by GDPmannose 4,6-dehydratase: Francci3_1053, Francci3_1307.
  D-Fructose 6-phosphate => D-Fructose 1,6-bisphosphate. ATP + D-Fructose 6-phosphate <=> ADP + D-Fructose 1,6-bisphosphate (R00756, EC 2.7.1.11). Catalysed by 6-phosphofructokinase 1: Francci3_2843; ATP-dependent phosphofructokinase / diphosphate-dependent phosphofructokinase: Francci3_3085.
  D-Fructose 1,6-bisphosphate => D-Fructose 6-phosphate. D-Fructose 1,6-bisphosphate + H2O <=> D-Fructose 6-phosphate + Orthophosphate (R00762, EC 3.1.3.11). Catalysed by fructose-1,6-bisphosphatase II: Francci3_3876.
  D-Fructose 6-phosphate <=> D-Fructose 1,6-bisphosphate. Diphosphate + D-Fructose 6-phosphate <=> Orthophosphate + D-Fructose 1,6-bisphosphate (R00764, EC 2.7.1.90). Catalysed by ATP-dependent phosphofructokinase / diphosphate-dependent phosphofructokinase: Francci3_3085.
  D-Fructose 1,6-bisphosphate <=> D-Glyceraldehyde 3-phosphate. D-Fructose 1,6-bisphosphate <=> Glycerone phosphate + D-Glyceraldehyde 3-phosphate (R01068, EC 4.1.2.13). Catalysed by fructose-bisphosphate aldolase, class II: Francci3_4364.
  D-Glyceraldehyde 3-phosphate <=> Glycerone phosphate (R01015, EC 5.3.1.1). Catalysed by triosephosphate isomerase (TIM): Francci3_1639.
  D-Fructose 1-phosphate <=> Glycerone phosphate + D-Glyceraldehyde (R02568, EC 4.1.2.13). Catalysed by fructose-bisphosphate aldolase, class II: Francci3_4364.
  D-Allose 6-phosphate <=> D-Allulose 6-phosphate (R09030, EC 5.3.1.6). Catalysed by ribose 5-phosphate isomerase B: Francci3_1162.

Name of this pathway: Fructose and mannose metabolism - Frankia casuarinae
KEGG pathway fra00051
Class: Metabolism > Carbohydrate metabolism

## Modules complete in this genome
  GDP-Man biosynthesis, Fru-6P => GDP-Man (M01000)
